Organism: Mus musculus (translated from human by orthology)

Regulation collected from pathway and interaction resources:
1. Phosphorylation at Tyr329 by Egfr [HPRD, KEA, Li2012, PhosphoSite, SIGNOR, phosphoELM; PMID 12953068, 17016520]
2. Phosphorylation at Tyr334 by Egfr [SIGNOR; PMID 12953068]

Target: Hgs
Identifier: Q99LI8
Protein name: Hepatocyte growth factor-regulated tyrosine kinase substrate